One subsystem of AGORA2 Paeniclostridium sordellii R29426, a genome-scale metabolic model of Paeniclostridium sordellii R29426, version 2.01: 3 reactions and 1 gene.
Reactions are grouped by the subsystem they have in other AGORA2 strains.

1. Aminobutyraldehyde Dehydrogenase, EC 1.2.1.-, 1.2.1.19, 1.2.1.3
   4-Aminobutanal + H2O + NAD+ → 4-Aminobutanoate + 2 H+ + NADH  (cytoplasm)
   Genes: Paeniclostridium_sordellii_R29426__.RAST.CDS.1493

2. 4-Aminobutyraldehyde:nad[c]+ oxidoreductase, EC 1.2.1.3
   4-Aminobutanal + H2O + NADP+ ⇌ 4-Aminobutanoate + 2 H+ + NADPH  (cytoplasm)
   Genes: Paeniclostridium_sordellii_R29426__.RAST.CDS.1493

3. Beta-Aminopropion Aldehyde:NAD+ Oxidoreductase
   beta-Aminopropion aldehyde + H2O + NAD+ → beta-alanine + 2 H+ + NADH  (cytoplasm)
   Genes: Paeniclostridium_sordellii_R29426__.RAST.CDS.1493

Subsystem: Beta-alanine metabolism